One subsystem of EMBL GEMs Halomonas elongata HEK1, a genome-scale metabolic model of Halomonas elongata HEK1: 4 reactions and 1 gene.
The model file names no subsystems; reactions are grouped by the subsystem or pathway that their identifiers have in BiGG, VMH, KEGG or MetaCyc, so a group may be only a fragment of its pathway.

1. Acetyl CoA C acyltransferase  decanoyl CoA, EC 2.3.1.16
   Acetyl-CoA + Decanoyl CoA <-> 3-Oxododecanoyl-CoA + CoA  (cytosol)

2. Acetyl CoA C acyltransferase  dodecanoyl CoA
   Acetyl-CoA + Dodecanoyl CoA n C120CoA <-> 3-Oxotetradecanoyl-CoA + CoA  (cytosol)

3. Acyl CoA dehydrogenase  decanoyl CoA, EC 1.1.1, 1.3.99.3
   NAD+ + Decanoyl CoA <-> Trans-Dec-2-enoyl-CoA + H+ + NADH  (cytosol)
   Genes: WP_065240617.1

4. Acyl CoA dehydrogenase  dodecanoyl CoA
   NAD+ + Dodecanoyl CoA n C120CoA <-> H+ + NADH + Trans Dodec 2 enoyl CoA  (cytosol)
   Genes: WP_065240617.1

Subsystem: Lipids